Organism: Flavobacterium bizetiae. Proteins placed by automatic annotation (unreviewed entries).

Sub-pathway: heme O from protoheme
Step 1 of 1: heme o synthase (EC 2.5.1.141). Genes: ctaB1 (FLA105534_02447, A0A6J4GIS5)
  heme b + (2E,6E)-farnesyl diphosphate + H2O = Fe(II)-heme o + diphosphate [RHEA:28070]

Pathway: heme O biosynthesis (porphyrin-containing compound metabolism) in Flavobacterium bizetiae.
